5-phospho-alpha-D-ribose 1-diphosphate biosynthesis in Psychrobacter frigidicola

Class: Metabolic intermediate biosynthesis. Proteins placed by automatic annotation (unreviewed entries).

Sub-pathway: 5-phospho-alpha-D-ribose 1-diphosphate from D-ribose 5-phosphate (route I)
Step 1 of 1: ribose-phosphate diphosphokinase (EC 2.7.6.1). Genes: prs (ES754_07930, A0A5C7A2T2)
  D-ribose 5-phosphate + ATP = 5-phospho-alpha-D-ribose 1-diphosphate + AMP + H(+) [RHEA:15609]
